Organism: Subdoligranulum variabile DSM 15176
Category: Metabolite Pathway / Metabolic
Propagated by homology from SMP0001910

Summary:
Curcumin is metabolized by being reduced through a NADPH dependent curcumin reductase resulting in a dihydrocurcumin. This compound is then reduced again through a NADPH-dependent dihydrocurcumin reductase resulting in a tetrahydrocurcumin. It is not know yet how this compound enters E.coli

Genes in the diagram:
SUBVAR_05529

Compounds and other labels in the diagram:
Curcumin; Dihydrocurcumin; Hydrogen Ion; NADP; NADPH; Protein; Tetrahydrocurcumin

Pathway: Curcumin Degradation (SMP0467276)